Protein translocation > endoplasmic reticulum > co-translational insertion system
Cardamine hirsuta, MapMan bin assignment (PLAZA 5.0)

Identifier: 23.3.1
Parent bin: Protein translocation > endoplasmic reticulum
Child terms with annotated genes: Protein translocation > endoplasmic reticulum > co-translational insertion system > SRP (signal recognition particle) complex (8); Protein translocation > endoplasmic reticulum > co-translational insertion system > SRP (signal recognition particle) receptor complex (3); Protein translocation > endoplasmic reticulum > co-translational insertion system > Sec61 subcomplex (10); Protein translocation > endoplasmic reticulum > co-translational insertion system > accessory component Sec62 (1); Protein translocation > endoplasmic reticulum > co-translational insertion system > accessory component Sec63 (2); Protein translocation > endoplasmic reticulum > co-translational insertion system > accessory component TPR7 (1)

Protein translocation > endoplasmic reticulum > co-translational insertion system > SRP (signal recognition particle) complex (8):
CARHR015840, CARHR037790, CARHR038890, CARHR060270, CARHR119270, CARHR138820, CARHR157930, CARHR275760

Protein translocation > endoplasmic reticulum > co-translational insertion system > SRP (signal recognition particle) receptor complex (3):
- CARHR109370
- CARHR207610
- CARHR238470

Protein translocation > endoplasmic reticulum > co-translational insertion system > Sec61 subcomplex (10):
- CARHR157370
- CARHR232320
- CARHR128340
- CARHR257830
- CARHR140320
- CARHR072260
- CARHR028630
- CARHR170940
- CARHR274120
- CARHR243530

Protein translocation > endoplasmic reticulum > co-translational insertion system > accessory component Sec62 (1):
- CARHR096800

Protein translocation > endoplasmic reticulum > co-translational insertion system > accessory component Sec63 (2):
CARHR227760 CARHR074540

Protein translocation > endoplasmic reticulum > co-translational insertion system > accessory component TPR7 (1):
- CARHR191540
